Selenocompound metabolism - Methanohalobium evestigatum
KEGG pathway mev00450
Organism: Methanohalobium evestigatum (Prokaryotes > Archaea > Methanobacteriota > Methanohalobium)
The steps and any description are KEGG's general ones. This genome's genes are matched to them by orthology.
Class: Metabolism > Metabolism of other amino acids

Reactions
L-Selenocysteine => L-Alanine + Hydrogen selenide. L-Selenocysteine + Reduced acceptor <=> Hydrogen selenide + L-Alanine + Acceptor (R03599, EC 4.4.1.16). Catalysed by cysteine desulfurase / selenocysteine lyase: Metev_2078.
Selenate => Adenylyl selenate. ATP + Selenate <=> Diphosphate + Adenylyl selenate (R04929, EC 2.7.7.4). Catalysed by sulfate adenylyltransferase: Metev_0880.
Selenohomocysteine => L-Selenomethionine. Selenohomocysteine + 5-Methyltetrahydropteroyltri-L-glutamate <=> L-Selenomethionine + Tetrahydropteroyltri-L-glutamate (R09365, EC 2.1.1.14). Catalysed by 5-methyltetrahydropteroyltriglutamate--homocysteine methyltransferase: Metev_0014.
L-Selenomethionine => Selenomethionyl-tRNA(Met). ATP + L-Selenomethionine + tRNA(Met) <=> AMP + Diphosphate + Selenomethionyl-tRNA(Met) (R04773, EC 6.1.1.10). Catalysed by methionyl-tRNA synthetase: Metev_2245.
Selenite => Hydrogen selenide. Hydrogen selenide + 3 NADP+ + 3 H2O <=> Selenite + 3 NADPH + 5 H+ (R03596, EC 1.8.1.9). Catalysed by thioredoxin reductase (NADPH): Metev_0711.
Methylselenic acid => Methaneselenol. 2 NADPH + 2 H+ + Methylselenic acid <=> 2 NADP+ + 2 H2O + Methaneselenol (R09372, EC 1.8.1.9). Catalysed by thioredoxin reductase (NADPH): Metev_0711.
